One subsystem of EMBL GEMs Methylacidiphilum infernorum V4, a genome-scale metabolic model of Methylacidiphilum infernorum V4: 6 reactions and 1 gene.
The model file names no subsystems; reactions are grouped by the subsystem or pathway that their identifiers have in BiGG, VMH, KEGG or MetaCyc, so a group may be only a fragment of its pathway.

1. Fe-enterobactin transport via ton system (extracellular)
   Fe-enterobactin [extracellular space] + H+ [periplasm] -> H+ [cytosol] + Fe-enterobactin [periplasm]

2. Guanine transport via diffusion (extracellular to periplasm)
   Guanine [extracellular space] <-> Guanine [periplasm]
   Genes: WP_012463163.1

3. KDO(2)-lipid IV A transport via vector (periplasm to extracellular)
   KDO(2)-lipid IV(A) [periplasm] -> KDO(2)-lipid IV(A) [extracellular space]

4. Oxalate:Formate antiporter (extracellular to periplasm)
   Oxalate [extracellular space] <-> Oxalate [periplasm]
   Genes: WP_012463163.1

5. Protoheme transport irreversible out via diffusion (periplasm to extracellular)
   Protoheme [periplasm] -> Protoheme [extracellular space]

6. Toluene  outer membrane porin transport
   Toluene [extracellular space] <-> Toluene [periplasm]
   Genes: WP_012463163.1

Subsystem: Transport, Outer Membrane